Prephenate biosynthesis in Marispirochaeta aestuarii

Class: Metabolic intermediate biosynthesis. Proteins placed by automatic annotation (unreviewed entries).

Other members. Genes: B4O97_17540 (A0A1Y1RTL3)
